Organism: Pararhodospirillum oryzae. Proteins placed by automatic annotation (unreviewed entries).

Member: ferredoxin:protochlorophyllide reductase (ATP-dependent) (EC 1.3.7.7). Genes: bchB (ROR02_06560, A0A512H4Y3), bchN (ROR02_06570, A0A512H4Y4), bchL (ROR02_06540, A0A512H4Z7)
  chlorophyllide a + oxidized 2[4Fe-4S]-[ferredoxin] + 2 ADP + 2 phosphate = protochlorophyllide a + reduced 2[4Fe-4S]-[ferredoxin] + 2 ATP + 2 H2O [RHEA:28202]

Pathway: bacteriochlorophyll biosynthesis (light-independent) (porphyrin-containing compound metabolism) in Pararhodospirillum oryzae.
